A KEGG organism pathway
Organism: Alexandromys fortis (reed vole) (Eukaryotes > Animals > Mammals > Rodents)
The steps and any description are KEGG's general ones. This genome's genes are matched to them by orthology.

Reaction sequence 1
Step 1: UDP-N-acetyl-alpha-D-glucosamine => N-Acetyl-D-mannosamine. UDP-N-acetyl-alpha-D-glucosamine + H2O <=> N-Acetyl-D-mannosamine + UDP (R00414, EC 3.2.1.183). Catalysed by bifunctional UDP-N-acetylglucosamine 2-epimerase / N-acetylmannosamine kinase: Gne (126509927).
Step 2: N-Acetyl-D-mannosamine => N-Acetyl-D-mannosamine 6-phosphate. ATP + N-Acetyl-D-mannosamine <=> ADP + N-Acetyl-D-mannosamine 6-phosphate (R02705, EC 2.7.1.60). Catalysed by bifunctional UDP-N-acetylglucosamine 2-epimerase / N-acetylmannosamine kinase: Gne.
Step 3: N-Acetyl-D-mannosamine 6-phosphate <=> N-Acetylneuraminate 9-phosphate. N-Acetylneuraminate 9-phosphate + Orthophosphate <=> N-Acetyl-D-mannosamine 6-phosphate + Phosphoenolpyruvate + H2O (R04435, EC 2.5.1.56, 2.5.1.57). Catalysed by sialic acid synthase: Nans (126509881).
Step 4: N-Acetylneuraminate 9-phosphate => N-Acetylneuraminate. N-Acetylneuraminate 9-phosphate + H2O <=> N-Acetylneuraminate + Orthophosphate (R01805, EC 3.1.3.29). Catalysed by N-acylneuraminate-9-phosphatase: Nanp (126494646).
Step 5: N-Acetylneuraminate <=> CMP-N-acetylneuraminate. CTP + N-Acetylneuraminate <=> Diphosphate + CMP-N-acetylneuraminate (R01117, EC 2.7.7.43). Catalysed by N-acylneuraminate/3-deoxy-D-glycero-D-galacto-nononate cytidylyltransferase: Cmas (126497321).
Step 6: CMP-N-acetylneuraminate => CMP-N-glycoloylneuraminate. CMP-N-acetylneuraminate + 2 Ferrocytochrome b5 + Oxygen + 2 H+ <=> CMP-N-glycoloylneuraminate + 2 Ferricytochrome b5 + H2O (R01115, EC 1.14.18.2). Catalysed by CMP-N-acetylneuraminate monooxygenase: 126501495.

Reaction sequence 2
Step 1: GDP-mannose => GDP-4-dehydro-6-deoxy-D-mannose. GDP-mannose <=> GDP-4-dehydro-6-deoxy-D-mannose + H2O (R00888, EC 4.2.1.47). Catalysed by GDPmannose 4,6-dehydratase: Gmds (126501698).
Step 2: GDP-4-dehydro-6-deoxy-D-mannose => GDP-L-fucose. GDP-L-fucose + NADP+ <=> GDP-4-dehydro-6-deoxy-D-mannose + NADPH + H+ (R05692, EC 1.1.1.271). Catalysed by GDP-L-fucose synthase: Gfus (126503413).

Further reactions
  UDP-glucose => UDP-glucuronate. UDP-glucose + H2O + 2 NAD+ <=> UDP-glucuronate + 2 NADH + 2 H+ (R00286, EC 1.1.1.22). Catalysed by UDPglucose 6-dehydrogenase: 126488712, Ugdh (126506253).
  dTDP-glucose => dTDP-4-oxo-6-deoxy-D-glucose. dTDP-glucose <=> dTDP-4-oxo-6-deoxy-D-glucose + H2O (R06513, EC 4.2.1.46). Catalysed by dTDP-glucose 4,6-dehydratase: Tgds (126506666).
  D-Mannose 6-phosphate => 3-Deoxy-D-glycero-D-galacto-non-2-ulopyranosonate 9-phosphate. Phosphoenolpyruvate + D-Mannose 6-phosphate + H2O <=> 3-Deoxy-D-glycero-D-galacto-non-2-ulopyranosonate 9-phosphate + Orthophosphate (R11439, EC 2.5.1.132). Catalysed by sialic acid synthase: Nans.
  3-Deoxy-D-glycero-D-galacto-non-2-ulopyranosonate => CMP-3-deoxy-D-glycero-D-galacto-non-2-ulopyranosonate. CTP + 3-Deoxy-D-glycero-D-galacto-non-2-ulopyranosonate <=> Diphosphate + CMP-3-deoxy-D-glycero-D-galacto-non-2-ulopyranosonate (R11441, EC 2.7.7.92). Catalysed by N-acylneuraminate/3-deoxy-D-glycero-D-galacto-nononate cytidylyltransferase: Cmas.
  D-Mannose 1-phosphate <=> GDP-mannose. GTP + D-Mannose 1-phosphate <=> Diphosphate + GDP-mannose (R00885, EC 2.7.7.13). Catalysed by mannose-1-phosphate guanylyltransferase: Gmppb (126499811), Gmppa (126512971).
  Ferrocytochrome b5 + N-Acetylneuraminate => Ferricytochrome b5 + N-Glycoloyl-neuraminate. N-Acetylneuraminate + 2 Ferrocytochrome b5 + Oxygen + 2 H+ <=> N-Glycoloyl-neuraminate + 2 Ferricytochrome b5 + H2O (R01803, EC 1.14.18.2). Catalysed by CMP-N-acetylneuraminate monooxygenase: 126501495.
  N-Glycoloyl-neuraminate <=> CMP-N-glycoloylneuraminate. CTP + N-Glycoloyl-neuraminate <=> Diphosphate + CMP-N-glycoloylneuraminate (R04215, EC 2.7.7.43). Catalysed by N-acylneuraminate/3-deoxy-D-glycero-D-galacto-nononate cytidylyltransferase: Cmas.
  Ferricytochrome b5 => Ferrocytochrome b5. NADH + 2 Ferricytochrome b5 <=> NAD+ + 2 Ferrocytochrome b5 + H+ (R00100, EC 1.6.2.2). Catalysed by cytochrome-b5 reductase: Cyb5r4 (126486596), Cyb5r3 (126492334), 126497453, Cyb5r5 (126497925), Cyb5r1 (126505103), Cyb5r2 (126514394).
  N-Acetylneuraminate => N-Acetyl-D-mannosamine. N-Acetylneuraminate <=> N-Acetyl-D-mannosamine + Pyruvate (R01811, EC 4.1.3.3). Catalysed by N-acetylneuraminate lyase: Npl (126497368).
  D-Glucose 1-phosphate <=> UDP-glucose. UTP + D-Glucose 1-phosphate <=> Diphosphate + UDP-glucose (R00289, EC 2.7.7.9). Catalysed by UTP--glucose-1-phosphate uridylyltransferase: Ugp2 (126500875).
  N-Acetyl-alpha-D-glucosamine 1-phosphate => UDP-N-acetyl-alpha-D-glucosamine. UTP + N-Acetyl-alpha-D-glucosamine 1-phosphate <=> Diphosphate + UDP-N-acetyl-alpha-D-glucosamine (R00416, EC 2.7.7.23). Catalysed by UDP-N-acetylglucosamine/UDP-N-acetylgalactosamine diphosphorylase: Uap1l1 (126509403), Uap1 (126511198).

The pathway described above: O-Antigen nucleotide sugar biosynthesis - Alexandromys fortis (reed vole)
KEGG pathway mfot00541
Class: Metabolism > Glycan biosynthesis and metabolism

Modules complete in this genome
  CMP-Neu5Ac/Neu5Gc biosynthesis, animals, UDP-GlcNAc => CMP-Neu5Ac => CMP-Neu5Gc (M00955)
  GDP-L-Fuc biosynthesis, GDP-Man => GDP-L-Fuc (M01016)
